Pathway: Pantothenate and CoA biosynthesis - Borrelia duttonii
KEGG pathway bdu00770
Organism: Borrelia duttonii (Prokaryotes > Bacteria > Spirochaetota > Borrelia)
Derived from the reference map by orthology, which does not show that the pathway is active here.
Class: Metabolism > Metabolism of cofactors and vitamins

## Coenzyme A biosynthesis, pantothenate => CoA (module M00120, complete in this genome)
1. Pantothenate => D-4'-Phosphopantothenate. ATP + Pantothenate <=> ADP + D-4'-Phosphopantothenate (R03018, EC 2.7.1.33). Catalysed by type III pantothenate kinase: BDU_526.
2. D-4'-Phosphopantothenate => (R)-4'-Phosphopantothenoyl-L-cysteine. CTP + D-4'-Phosphopantothenate + L-Cysteine <=> CMP + Diphosphate + (R)-4'-Phosphopantothenoyl-L-cysteine (R04231, EC 6.3.2.5). Catalysed by phosphopantothenoylcysteine decarboxylase / phosphopantothenate---cysteine ligase: dfp (BDU_820).
3. (R)-4'-Phosphopantothenoyl-L-cysteine => Pantetheine 4'-phosphate. (R)-4'-Phosphopantothenoyl-L-cysteine <=> Pantetheine 4'-phosphate + CO2 (R03269, EC 4.1.1.36). Catalysed by phosphopantothenoylcysteine decarboxylase / phosphopantothenate---cysteine ligase: dfp.
4. Pantetheine 4'-phosphate <=> Dephospho-CoA. ATP + Pantetheine 4'-phosphate <=> Diphosphate + Dephospho-CoA (R03035, EC 2.7.7.3). Catalysed by pantetheine-phosphate adenylyltransferase: kdtB (BDU_704).
5. Dephospho-CoA => CoA. ATP + Dephospho-CoA <=> ADP + CoA (R00130, EC 2.7.1.24). Catalysed by dephospho-CoA kinase: coaE (BDU_549).

## Further reactions
  CoA + Apo-[acyl-carrier protein] => Acyl-carrier protein + Adenosine 3',5'-bisphosphate. CoA + Apo-[acyl-carrier protein] <=> Adenosine 3',5'-bisphosphate + Acyl-carrier protein (R01625, EC 2.7.8.7). Catalysed by holo-[acyl-carrier protein] synthase: BDU_16.
  Pantetheine => Pantetheine 4'-phosphate. ATP + Pantetheine <=> ADP + Pantetheine 4'-phosphate (R02971, EC 2.7.1.33). Catalysed by type III pantothenate kinase: BDU_526.
  N-((R)-Pantothenoyl)-L-cysteine => (R)-4'-Phosphopantothenoyl-L-cysteine. ATP + N-((R)-Pantothenoyl)-L-cysteine <=> ADP + (R)-4'-Phosphopantothenoyl-L-cysteine (R04391, EC 2.7.1.33). Catalysed by type III pantothenate kinase: BDU_526.

## Modules complete in this genome
  Coenzyme A biosynthesis, pantothenate => CoA (M00120)
